Pathway: Streptomycin biosynthesis - Ectopseudomonas oleovorans
KEGG pathway ppse00521
Organism: Ectopseudomonas oleovorans (Prokaryotes > Bacteria > other Gammaproteobacteria > Ectopseudomonas)
The steps and any description are KEGG's general ones. This genome's genes are matched to them by orthology.
Class: Metabolism > Biosynthesis of other secondary metabolites

[dTDP-L-Rha biosynthesis, Glc-1P => dTDP-L-Rha (module M00793, complete in this genome)]
1. D-Glucose 1-phosphate => dTDP-glucose. dTTP + D-Glucose 1-phosphate <=> Diphosphate + dTDP-glucose (R02328, EC 2.7.7.24). Catalysed by glucose-1-phosphate thymidylyltransferase: rfbA (BN5_4136).
2. dTDP-glucose => dTDP-4-oxo-6-deoxy-D-glucose. dTDP-glucose <=> dTDP-4-oxo-6-deoxy-D-glucose + H2O (R06513, EC 4.2.1.46). Catalysed by dTDP-glucose 4,6-dehydratase: rffG (BN5_4135).
3. dTDP-4-oxo-6-deoxy-D-glucose <=> dTDP-4-dehydro-beta-L-rhamnose (R06514, EC 5.1.3.13). Catalysed by dTDP-4-dehydrorhamnose 3,5-epimerase: rfbC (BN5_4137).
4. dTDP-4-dehydro-beta-L-rhamnose => dTDP-L-rhamnose. dTDP-L-rhamnose + NADP+ <=> dTDP-4-dehydro-beta-L-rhamnose + NADPH + H+ (R02777, EC 1.1.1.133). Catalysed by dTDP-4-dehydrorhamnose reductase: BN5_3664, rfbD (BN5_4138).

[Further reactions]
D-Glucose 1-phosphate <=> D-Glucose 6-phosphate (R08639, EC 5.4.2.2). Catalysed by phosphomannomutase / phosphoglucomutase: algC (BN5_4209).
1D-myo-Inositol 3-phosphate => myo-Inositol. 1D-myo-Inositol 3-phosphate + H2O <=> myo-Inositol + Orthophosphate (R01187, EC 3.1.3.25). Catalysed by myo-inositol-1(or 4)-monophosphatase: suhB (BN5_3272).
D-Glucose => D-Glucose 6-phosphate. ATP + D-Glucose <=> ADP + D-Glucose 6-phosphate (R00299, EC 2.7.1.2). Catalysed by glucokinase: glk (BN5_1344).

[Modules complete in this genome]
dTDP-L-Rha biosynthesis, Glc-1P => dTDP-L-Rha (M00793)
